Chloroalkane and chloroalkene degradation - Nonlabens ponticola
KEGG pathway noj00625
Organism: Nonlabens ponticola (Prokaryotes > Bacteria > Bacteroidota > Nonlabens)
Projected from a reference pathway through KEGG orthologs, so not all of it need apply to this organism.
Only part of this genome's gene assignments is listed here.
Class: Metabolism > Xenobiotics biodegradation and metabolism

## Reactions
* Chloroacetaldehyde => Chloroacetic acid. Chloroacetaldehyde + NAD+ + H2O <=> Chloroacetic acid + NADH + H+ (R05286, EC 1.2.1.3). Catalysed by aldehyde dehydrogenase (NAD+): EJ995_08290.
* trans-3-Chloroallyl aldehyde => trans-3-Chloroacrylic acid. trans-3-Chloroallyl aldehyde + H2O <=> trans-3-Chloroacrylic acid + 2 H+ (R05237, EC 1.2.1.3). Catalysed by aldehyde dehydrogenase (NAD+): EJ995_08290.
* cis-3-Chloroallyl aldehyde => cis-3-Chloroacrylic acid. cis-3-Chloroallyl aldehyde + H2O <=> cis-3-Chloroacrylic acid + 2 H+ (R05238, EC 1.2.1.3). Catalysed by aldehyde dehydrogenase (NAD+): EJ995_08290.
